D-alanine biosynthesis in Pseudothauera rhizosphaerae

Class: Amino-acid biosynthesis. Proteins placed by automatic annotation (unreviewed entries).

Sub-pathway: D-alanine from L-alanine
Step 1 of 1: alanine racemase (EC 5.1.1.1). Genes: alr (E6O51_13895, A0A4S4AMB0)
  L-alanine = D-alanine [RHEA:20249]
